One subsystem of EMBL GEMs Nonlabens spongiae JCM 13191, a genome-scale metabolic model of Nonlabens spongiae JCM 13191: 9 reactions and 4 genes.
The model file names no subsystems; reactions are grouped by the subsystem or pathway that their identifiers have in BiGG, VMH, KEGG or MetaCyc, so a group may be only a fragment of its pathway.

- H2O + Two linked disacharide pentapeptide and tripeptide murein units (uncrosslinked, middle of chain) => D-Alanine + Two linked disacharide tetrapeptide and tripeptide murein units (uncrosslinked, middle of chain) in the periplasm. Murein D,D-carboxypeptidase (murein5p3p) (periplasm) (EC 3.4.16.4), no gene assigned.
- 2 Undecaprenyl-diphospho-N-acetylmuramoyl-(N-acetylglucosamine)-L-ala-D-glu-meso-2,6-diaminopimeloyl-D-ala-D-ala [cytosol] => 2 H+ [cytosol] + 2 Undecaprenyl diphosphate [cytosol] + Two linked disacharide pentapeptide murein units (uncrosslinked, middle of chain) [periplasm]. Murein polymerizing transglycosylase, encoded by WP_085767447.1 or WP_085767552.1 or WP_085768218.1.
- Two linked disacharide pentapeptide murein units (uncrosslinked, middle of chain) => D-Alanine + Two disacharide linked murein units, pentapeptide crosslinked tetrapeptide (A2pm->D-ala) (middle of chain) in the periplasm. Murein crosslinking transpeptidase 1A:(A2pm->D-ala) (periplasm), encoded by WP_085765394.1.
- H2O + Two disacharide linked murein units, pentapeptide crosslinked tetrapeptide (A2pm->D-ala) (middle of chain) => D-Alanine + Two disacharide linked murein units, tetrapeptide corsslinked tetrapeptide (A2pm->D-ala) (middle of chain) in the periplasm. Murein D,D-carboxypeptidase (murein5px4p) (periplasm) (EC 3.4.16.4), no gene assigned.
- Two linked disacharide pentapeptide murein units (uncrosslinked, middle of chain) => D-Alanyl-D-alanine + Two disacharide linked murein units, pentapeptide corsslinked tripeptide (A2pm->A2pm) (middle of chain) in the periplasm. Murein crosslinking transpeptidase 1B:(A2pm->A2pm) (periplasm), encoded by WP_085765394.1.
- H2O + Two disacharide linked murein units, pentapeptide corsslinked tripeptide (A2pm->A2pm) (middle of chain) => D-Alanyl-D-alanine + Two disacharide linked murein units, tripeptide crosslinked tripeptide (A2pm->A2pm) (middle of chain) in the periplasm. Murein L,D-carboxypeptidase (murein5px3p) (periplasm) (EC 3.4.17.13), no gene assigned.
- Undecaprenyl-diphospho-N-acetylmuramoyl-(N-acetylglucosamine)-L-ala-D-glu-meso-2,6-diaminopimeloyl-D-ala-D-ala [cytosol] + Two linked disacharide pentapeptide murein units (uncrosslinked, middle of chain) [periplasm] => H+ [cytosol] + Undecaprenyl diphosphate [cytosol] + Three linked disacharide pentapeptide murein units (uncrosslinked, middle of chain) [periplasm]. Murein polymerizing transglycosylase 2 (three linked units), encoded by WP_085768218.1.
- Three linked disacharide pentapeptide murein units (uncrosslinked, middle of chain) => 2 D-Alanine + Three disacharide linked murein units (pentapeptide crosslinked tetrapeptide (A2pm->D-ala) tetrapeptide corsslinked tetrapeptide (A2pm->D-ala)) (middle of chain) in the periplasm. Murein crosslinking transpeptidase 1A:(A2pm->D-ala) (periplasm), encoded by WP_085765394.1.
- H2O + Three disacharide linked murein units (pentapeptide crosslinked tetrapeptide (A2pm->D-ala) tetrapeptide corsslinked tetrapeptide (A2pm->D-ala)) (middle of chain) => D-Alanine + Three disacharide linked murein units (tetrapeptide crosslinked tetrapeptide (A2pm->D-ala) & tetrapeptide corsslinked tetrapeptide (A2pm->D-ala)) (middle of chain) in the periplasm. Murein D,D-carboxypeptidase (murein5px4px4p) (periplasm) (EC 3.4.16.4), no gene assigned.

Subsystem: Murein Biosynthesis